CDP-diacylglycerol biosynthesis in Enterococcus casseliflavus EC20

Class: Phospholipid metabolism. Proteins placed by automatic annotation (unreviewed entries).

Sub-pathway: CDP-diacylglycerol from sn-glycerol 3-phosphate
Step 3 of 3: phosphatidate cytidylyltransferase (EC 2.7.7.41). Genes: ECBG_01872 (C9A4D7)
  a 1,2-diacyl-sn-glycero-3-phosphate + CTP + H(+) = a CDP-1,2-diacyl-sn-glycerol + diphosphate [RHEA:16229]
